salicylate glucosides biosynthesis IV

Organism: Oryza punctata
Source: OpunctataCyc enzyme list, placed on PMN pathways by enzyme name (computationally predicted pathway/genome database)

Identifier: PWY-6762
Synonyms: SA glucosides biosynthesis IV; salicylate 2-O-β-D-glucoside biosynthesis; salicylic acid glucosides biosynthesis IV; SAG-β-D-glucoside biosynthesis; salicylic acid 2-O-β-D-glucoside biosynthesis
Pathway class: Salicylate Biosynthesis
Evidence in the reference record: experimental
References: PMID 20177744, 18248508

Summary (from the reference record of this pathway):
General Background Salicylic acid (salicylate; SA) is an aromatic compound commonly found throughout the plant kingdom that is also found in some bacteria. In plants SA affects numerous biological and physiological processes, including plant defense (via the systematic acquired resistance system [PMID 15283665, 12873532]), allelopathy, flowering, and stomatal movement. Given its important signaling role, plants often chemically modify SA by attaching glycosyl, methyl, or other groups to SA to alters its activity, volatility, or other properties. In particular, salicylate 2-O-β-D-glucoside (SAG) is believed to be more water-soluble than SA, thus enabling it enter the vacuole more easily via an ABC transporter or a H+-antiporter [PMID 15032822, 15871031]. This process may serve to prevent plants from being over-exposed to active SA and/or may enable the storage of this important signaling compound [PMID 18248508]. Notably, in some species, enzymes that perform this glucosylation are up-regulated as levels of SA rise. About This Pathway A number of plant species have been shown to catalyze the formation of SAG, such as Nicotiana tabacum (tobacco) [PMID 15871031], Populus (poplar) species and hybrids, [PMID 20177744, 17599371], Brassica napus [PMID 19449088], and Oryza sativa (rice) [PMID 12228500]. SAG may be further modified to produce additional salicylate glucosides that differ between species. For example, 2,5-dihydroxybenzoate 2-O-β-D-glucoside is made by Arabidopsis thaliana col (see salicylate glucosides biosynthesis I) [PMID 18248508].

Reactions in order:
1. salicylate + UDP-α-D-glucose => salicylate 2-O-β-D-glucoside + UDP + H+ (EC 2.4.1; RXN-11658)
   enzyme: salicylate glucosyltransferase, encoded by OPUNC09G15010, OPUNC03G07830, OPUNC01G21760, OPUNC01G24030, OPUNC01G24050

Genes (5): OPUNC09G15010, OPUNC03G07830, OPUNC01G21760, OPUNC01G24030, OPUNC01G24050
